Glutathione biosynthesis in Grantiella picta

Class: Sulfur metabolism. Proteins placed by automatic annotation (unreviewed entries).

Sub-pathway: glutathione from L-cysteine and L-glutamate
Step 1 of 2: glutamate--cysteine ligase (EC 6.3.2.2). Genes: Gclc (GRAPIC_R04936, A0A7K6E6X1)
  L-cysteine + L-glutamate + ATP = gamma-L-glutamyl-L-cysteine + ADP + phosphate + H(+) [RHEA:13285]
Step 2 of 2: glutathione synthase (EC 6.3.2.3). Genes: Gss (GRAPIC_R03961, A0A7K6EFH3)
  gamma-L-glutamyl-L-cysteine + glycine + ATP = glutathione + ADP + phosphate + H(+) [RHEA:13557]
  gamma-L-glutamyl-(2S)-2-aminobutanoate + glycine + ATP = ophthalmate + ADP + phosphate + H(+) [RHEA:72075]

Not placed at a step:
Other members. Genes: Gclm (GRAPIC_R07336, A0A7K6ENC2)
